MapMan bin: RNA processing > pre-mRNA splicing > U2-type-intron-specific major spliceosome
Species: Gossypium hirsutum
Database: MapMan bin assignment (PLAZA 5.0)
Identifier: 16.2.1
Parent bin: RNA processing > pre-mRNA splicing
Child terms with annotated genes: RNA processing > pre-mRNA splicing > U2-type-intron-specific major spliceosome > U1 small nuclear ribonucleoprotein particle (snRNP) (38); RNA processing > pre-mRNA splicing > U2-type-intron-specific major spliceosome > U2 small nuclear ribonucleoprotein particle (snRNP) (59); RNA processing > pre-mRNA splicing > U2-type-intron-specific major spliceosome > U4/U6 small nuclear ribonucleoprotein particle (snRNP) (18); RNA processing > pre-mRNA splicing > U2-type-intron-specific major spliceosome > U5 small nuclear ribonucleoprotein particle (snRNP) (17); RNA processing > pre-mRNA splicing > U2-type-intron-specific major spliceosome > U4/U6 U5 small nuclear ribonucleoprotein particle (snRNP) (12)

RNA processing > pre-mRNA splicing > U2-type-intron-specific major spliceosome > U1 small nuclear ribonucleoprotein particle (snRNP) (38):
Gohir.A08G076600 Gohir.A03G140300 Gohir.D01G138300 Gohir.D12G133600 Gohir.D12G200800 Gohir.A01G145818 Gohir.D11G139400 Gohir.A10G095200 Gohir.D11G043300 Gohir.D11G043600 Gohir.A07G152100 Gohir.D10G061800 Gohir.A11G040000 Gohir.A04G118000 Gohir.D04G159700 Gohir.A07G204300 Gohir.D06G022600 Gohir.A05G134500 Gohir.D07G210300 Gohir.A08G043900 Gohir.D02G163000 Gohir.A12G129800 Gohir.A11G040400 Gohir.A11G133300 Gohir.D10G092700
Gohir.D03G078000 Gohir.A10G060700 Gohir.A06G025500 Gohir.D07G158300 Gohir.D05G136600 Gohir.A02G105800 Gohir.A11G118400 Gohir.D08G053600 Gohir.A05G151100 Gohir.A12G198200 Gohir.D08G086200 Gohir.D05G153500 Gohir.D11G123300

RNA processing > pre-mRNA splicing > U2-type-intron-specific major spliceosome > U2 small nuclear ribonucleoprotein particle (snRNP) (59):
- Gohir.A03G110200
- Gohir.D06G130400
- Gohir.A09G144600
- Gohir.A10G003700
- Gohir.A05G351700
- Gohir.A06G115800
- Gohir.A03G024900
- Gohir.A10G210700
- Gohir.A05G411600
- Gohir.A05G111600
- Gohir.D06G122800
- Gohir.A09G249100
- Gohir.D09G179100
- Gohir.D05G112000
- Gohir.D04G004400
- Gohir.A05G293800
- Gohir.D04G061100
- Gohir.A06G125702
- Gohir.A13G224000
- Gohir.A09G184300
- Gohir.A09G092500
- Gohir.D05G080650
- Gohir.A05G077850
- Gohir.D12G065500
- Gohir.D09G089400
- Gohir.D08G206500
- Gohir.D03G143600
- Gohir.D09G140400
- Gohir.A12G065400
- Gohir.D12G016100
- Gohir.D02G134800
- Gohir.D05G102400
- Gohir.D13G228800
- Gohir.A10G154800
- Gohir.A06G109900
- Gohir.A11G232300
- Gohir.D11G198700
- Gohir.A13G218400
- Gohir.D06G104300
- Gohir.D10G003700
- Gohir.1Z049411
- Gohir.D13G222100
- Gohir.D09G250000
- Gohir.A12G015800
- Gohir.A08G062200
- Gohir.D10G111100
- Gohir.A08G253000
- Gohir.D08G071332
- Gohir.A10G094825
- Gohir.A13G224050
- Gohir.D10G093100
- Gohir.D05G294500
- Gohir.D09G092600
- Gohir.D11G243500
- Gohir.D10G219000
- Gohir.D08G274700
- Gohir.A09G089300
- Gohir.A08G188100
- Gohir.A05G102701

RNA processing > pre-mRNA splicing > U2-type-intron-specific major spliceosome > U4/U6 small nuclear ribonucleoprotein particle (snRNP) (18):
Gohir.A03G073300 Gohir.A03G140600 Gohir.A06G056600 Gohir.A06G177800 Gohir.A07G057500 Gohir.A08G238900 Gohir.A10G209800 Gohir.A12G015000 Gohir.A12G185000 Gohir.D02G163400 Gohir.D03G099800 Gohir.D06G055000 Gohir.D06G173600 Gohir.D07G062300 Gohir.D08G259600 Gohir.D10G218100 Gohir.D12G015400 Gohir.D12G187950

RNA processing > pre-mRNA splicing > U2-type-intron-specific major spliceosome > U5 small nuclear ribonucleoprotein particle (snRNP) (17):
Gohir.A03G157700 Gohir.A04G108600 Gohir.A05G122750 Gohir.A05G122801 Gohir.A05G122851 Gohir.A09G095700 Gohir.A10G073101 Gohir.A10G144900 Gohir.A13G222500 Gohir.D01G013900 Gohir.D02G180900 Gohir.D04G148200 Gohir.D05G123700 Gohir.D09G095400 Gohir.D10G077825 Gohir.D10G122100 Gohir.D13G227300

RNA processing > pre-mRNA splicing > U2-type-intron-specific major spliceosome > U4/U6 U5 small nuclear ribonucleoprotein particle (snRNP) (12):
Gohir.D06G159900, Gohir.D06G173600, Gohir.D08G223300, Gohir.A08G174900, Gohir.D10G218100, Gohir.A06G153180, Gohir.D08G193500, Gohir.A06G205300, Gohir.D06G216200, Gohir.A06G177800, Gohir.A08G206600, Gohir.A10G209800
